Pathway: Folate transport and metabolism - Mycobacterium leprae TN
KEGG pathway mle04981
Organism: Mycobacterium leprae TN (Prokaryotes > Bacteria > Actinomycetota > Mycobacterium)
Derived from the reference map by orthology, which does not show that the pathway is active here.
Only part of this genome's gene assignments is listed here.
Class: Organismal Systems > Digestive system

Genes
* folA (ML1518): dihydrofolate reductase [K00287; EC 1.5.1.3]
* ML1478: possible transferase [K00547; EC 2.1.1.10]
* metH (ML1307): 5-methyltetrahydrofolate-homocysteine methyltransferase [K00548; EC 2.1.1.13]
* thyA (ML1519): thymidylate synthase [K00560; EC 2.1.1.45]
* glyA (ML1953): serine hydroxymethyltransferase [K00600; EC 2.1.2.1]
* ML0181: conserved hypothetical protein [K01934; EC 6.3.3.2]
